A KEGG organism pathway
Organism: Serratia liquefaciens (Prokaryotes > Bacteria > Enterobacteria > Serratia)
Derived from the reference map by orthology, which does not show that the pathway is active here.
Only part of this genome's gene assignments is listed here.

Reactions
UDP-N-acetyl-alpha-D-glucosamine => UDP-N-acetyl-3-(1-carboxyvinyl)-D-glucosamine. Phosphoenolpyruvate + UDP-N-acetyl-alpha-D-glucosamine <=> UDP-N-acetyl-3-(1-carboxyvinyl)-D-glucosamine + Orthophosphate (R00660, EC 2.5.1.7). Catalysed by UDP-N-acetylglucosamine 1-carboxyvinyltransferase: M495_21930.
UDP-N-acetyl-3-(1-carboxyvinyl)-D-glucosamine => UDP-N-acetylmuramate. UDP-N-acetylmuramate + NAD+ <=> UDP-N-acetyl-3-(1-carboxyvinyl)-D-glucosamine + NADH + H+ (R03191, EC 1.3.1.98). Catalysed by UDP-N-acetylmuramate dehydrogenase: murB (M495_25230).
UDP-N-acetylmuramate => UDP-N-acetylmuramoyl-L-alanine. ATP + UDP-N-acetylmuramate + L-Alanine <=> ADP + Orthophosphate + UDP-N-acetylmuramoyl-L-alanine (R03193, EC 6.3.2.8). Catalysed by UDP-N-acetylmuramate--alanine ligase: murC (M495_03170).
UDP-N-acetylmuramoyl-L-alanine => UDP-N-acetylmuramoyl-L-alanyl-D-glutamate. ATP + UDP-N-acetylmuramoyl-L-alanine + D-Glutamate <=> ADP + Orthophosphate + UDP-N-acetylmuramoyl-L-alanyl-D-glutamate (R02783, EC 6.3.2.9). Catalysed by UDP-N-acetylmuramoylalanine--D-glutamate ligase: murD (M495_03155).
UDP-N-acetylmuramoyl-L-alanyl-gamma-D-glutamyl-L-lysine + D-Alanyl-D-alanine => UDPMurNAc(oyl-L-Ala-D-gamma-Glu-L-Lys-D-Ala-D-Ala). ATP + UDP-N-acetylmuramoyl-L-alanyl-gamma-D-glutamyl-L-lysine + D-Alanyl-D-alanine <=> ADP + Orthophosphate + UDPMurNAc(oyl-L-Ala-D-gamma-Glu-L-Lys-D-Ala-D-Ala) (R04573, EC 6.3.2.10). Catalysed by UDP-N-acetylmuramoyl-tripeptide--D-alanyl-D-alanine ligase: murF (M495_03145).
UDPMurNAc(oyl-L-Ala-D-gamma-Glu-L-Lys-D-Ala-D-Ala) + di-trans,poly-cis-Undecaprenyl phosphate => MurAc(oyl-L-Ala-D-gamma-Glu-L-Lys-D-Ala-D-Ala)-diphospho-undecaprenol. UDPMurNAc(oyl-L-Ala-D-gamma-Glu-L-Lys-D-Ala-D-Ala) + di-trans,poly-cis-Undecaprenyl phosphate <=> UMP + MurAc(oyl-L-Ala-D-gamma-Glu-L-Lys-D-Ala-D-Ala)-diphospho-undecaprenol (R05629, EC 2.7.8.13). Catalysed by phospho-N-acetylmuramoyl-pentapeptide-transferase: mraY (M495_03150).
MurAc(oyl-L-Ala-D-gamma-Glu-L-Lys-D-Ala-D-Ala)-diphospho-undecaprenol => Undecaprenyl-diphospho-N-acetylmuramoyl-(N-acetylglucosamine)-L-alanyl-gamma-D-glutamyl-L-lysyl-D-alanyl-D-alanine. MurAc(oyl-L-Ala-D-gamma-Glu-L-Lys-D-Ala-D-Ala)-diphospho-undecaprenol + UDP-N-acetyl-alpha-D-glucosamine <=> Undecaprenyl-diphospho-N-acetylmuramoyl-(N-acetylglucosamine)-L-alanyl-gamma-D-glutamyl-L-lysyl-D-alanyl-D-alanine + UDP (R05662, EC 2.4.1.227). Catalysed by UDP-N-acetylglucosamine--N-acetylmuramyl-(pentapeptide) pyrophosphoryl-undecaprenol N-acetylglucosamine transferase: murG (M495_03165).
UDP-N-acetylmuramoyl-L-alanyl-D-glutamate => UDP-N-acetylmuramoyl-L-alanyl-gamma-D-glutamyl-meso-2,6-diaminopimelate. ATP + UDP-N-acetylmuramoyl-L-alanyl-D-glutamate + meso-2,6-Diaminoheptanedioate <=> ADP + Orthophosphate + UDP-N-acetylmuramoyl-L-alanyl-gamma-D-glutamyl-meso-2,6-diaminopimelate (R02788, EC 6.3.2.13). Catalysed by UDP-N-acetylmuramoyl-L-alanyl-D-glutamate--2,6-diaminopimelate ligase: murE (M495_03140).
UDP-N-acetylmuramoyl-L-alanyl-gamma-D-glutamyl-meso-2,6-diaminopimelate + D-Alanyl-D-alanine => UDP-N-acetylmuramoyl-L-alanyl-D-glutamyl-6-carboxy-L-lysyl-D-alanyl-D-alanine. ATP + UDP-N-acetylmuramoyl-L-alanyl-gamma-D-glutamyl-meso-2,6-diaminopimelate + D-Alanyl-D-alanine <=> ADP + Orthophosphate + UDP-N-acetylmuramoyl-L-alanyl-D-glutamyl-6-carboxy-L-lysyl-D-alanyl-D-alanine (R04617, EC 6.3.2.10). Catalysed by UDP-N-acetylmuramoyl-tripeptide--D-alanyl-D-alanine ligase: murF.
UDP-N-acetylmuramoyl-L-alanyl-D-glutamyl-6-carboxy-L-lysyl-D-alanyl-D-alanine + di-trans,poly-cis-Undecaprenyl phosphate => Undecaprenyl-diphospho-N-acetylmuramoyl-L-alanyl-D-glutamyl-meso-2,6-diaminopimeloyl-D-alanyl-D-alanine. UDP-N-acetylmuramoyl-L-alanyl-D-glutamyl-6-carboxy-L-lysyl-D-alanyl-D-alanine + di-trans,poly-cis-Undecaprenyl phosphate <=> UMP + Undecaprenyl-diphospho-N-acetylmuramoyl-L-alanyl-D-glutamyl-meso-2,6-diaminopimeloyl-D-alanyl-D-alanine (R05630, EC 2.7.8.13). Catalysed by phospho-N-acetylmuramoyl-pentapeptide-transferase: mraY.
Undecaprenyl-diphospho-N-acetylmuramoyl-L-alanyl-D-glutamyl-meso-2,6-diaminopimeloyl-D-alanyl-D-alanine => Undecaprenyl-diphospho-N-acetylmuramoyl-(N-acetylglucosamine)-L-alanyl-D-glutamyl-meso-2,6-diaminopimeloyl-D-alanyl-D-alanine. Undecaprenyl-diphospho-N-acetylmuramoyl-L-alanyl-D-glutamyl-meso-2,6-diaminopimeloyl-D-alanyl-D-alanine + UDP-N-acetyl-alpha-D-glucosamine <=> Undecaprenyl-diphospho-N-acetylmuramoyl-(N-acetylglucosamine)-L-alanyl-D-glutamyl-meso-2,6-diaminopimeloyl-D-alanyl-D-alanine + UDP (R05032, EC 2.4.1.227). Catalysed by UDP-N-acetylglucosamine--N-acetylmuramyl-(pentapeptide) pyrophosphoryl-undecaprenol N-acetylglucosamine transferase: murG.
UDP-N-acetyl-3-(1-carboxyvinyl)-D-glucosamine => UDP-N-acetylmuramate. UDP-N-acetylmuramate + NADP+ <=> UDP-N-acetyl-3-(1-carboxyvinyl)-D-glucosamine + NADPH + H+ (R03192, EC 1.3.1.98). Catalysed by UDP-N-acetylmuramate dehydrogenase: murB.
D-Alanine <=> D-Alanyl-D-alanine. ATP + 2 D-Alanine <=> ADP + Orthophosphate + D-Alanyl-D-alanine (R01150, EC 6.3.2.4). Catalysed by D-alanine-D-alanine ligase: ddl (M495_03175), M495_06290.
trans,trans-Farnesyl diphosphate => di-trans,poly-cis-Undecaprenyl diphosphate. trans,trans-Farnesyl diphosphate + 8 Isopentenyl diphosphate <=> di-trans,poly-cis-Undecaprenyl diphosphate + 8 Diphosphate (R06447, EC 2.5.1.31). Catalysed by undecaprenyl diphosphate synthase: M495_19725.
di-trans,poly-cis-Undecaprenyl diphosphate => di-trans,poly-cis-Undecaprenyl phosphate. di-trans,poly-cis-Undecaprenyl diphosphate + H2O <=> di-trans,poly-cis-Undecaprenyl phosphate + Orthophosphate (R05627, EC 3.6.1.27). Catalysed by undecaprenyl-diphosphatase: M495_21585; undecaprenyl-diphosphatase: M495_07725.

Other genes on the map
M495_03135: cell division protein FtsI [K03587; EC 3.4.16.4]
M495_11735: cell division protein FtsI [K03587; EC 3.4.16.4]
M495_03160: cell division protein FtsW [K03588; EC 2.4.99.28]
mtgA (M495_21855): monofunctional biosynthetic peptidoglycan transglycosylase [K03814; EC 2.4.99.28]
mrcB (M495_20780): bifunctional glycosyl transferase/transpeptidase [K05365; EC 2.4.99.28, 3.4.16.4]
mrcA (M495_23250): penicillin-binding protein 1a [K05366; EC 2.4.99.28, 3.4.16.4]
M495_19785: penicillin-binding protein 1C [K05367; EC 2.4.99.28]
M495_05360: penicillin-binding protein 2 [K05515; EC 3.4.16.4]
M495_11730: penicillin-binding protein 2 [K05515; EC 3.4.16.4]
M495_05355: cell wall shape-determining protein [K05837; EC 2.4.99.28]
M495_05345: D-alanyl-D-alanine carboxypeptidase [K07258; EC 3.4.16.4]
M495_07695: D-alanyl-D-alanine carboxypeptidase [K07258; EC 3.4.16.4]
M495_13150: D-alanyl-D-alanine carboxypeptidase [K07258; EC 3.4.16.4]
M495_01720: D-alanyl-D-alanine carboxypeptidase [K07259; EC 3.4.16.4, 3.4.21.-]

This pathway is Peptidoglycan biosynthesis - Serratia liquefaciens.
KEGG pathway slq00550
Class: Metabolism > Glycan biosynthesis and metabolism
